N(7)-methylguanine-tRNA biosynthesis in Agrocybe pediades

Class: tRNA modification. Proteins placed by automatic annotation (unreviewed entries).

Member: tRNA (guanine(46)-N(7))-methyltransferase (EC 2.1.1.33). Genes: TRM8 (D9613_007693, A0A8H4QNC8)
  guanosine(46) in tRNA + S-adenosyl-L-methionine = N(7)-methylguanosine(46) in tRNA + S-adenosyl-L-homocysteine [RHEA:42708]
Other members. Genes: D9613_006932 (A0A8H4QJ45)
